Organism: Clostridium putrefaciens. Proteins placed by automatic annotation (unreviewed entries).

Sub-pathway: cob(II)yrinate a,c-diamide from sirohydrochlorin (anaerobic route)
Step 2 of 10: cobalt-factor II C(20)-methyltransferase (EC 2.1.1.151). Genes: cbiL (NCTC9836_01237, A0A381J7G7)
  Co-precorrin-2 + S-adenosyl-L-methionine = Co-precorrin-3 + S-adenosyl-L-homocysteine + H(+) [RHEA:17997]
Step 6 of 10: cobalt-precorrin-5B (C(1))-methyltransferase (EC 2.1.1.195). Genes: cbiD (NCTC9836_01234, A0A381J6S3)
  Co-precorrin-5B + S-adenosyl-L-methionine = Co-precorrin-6A + S-adenosyl-L-homocysteine [RHEA:26285]
Step 10 of 10: cobyrinate a,c-diamide synthase (glutamine-hydrolyzing) (EC 6.3.5.11). Genes: cobB_2 (NCTC9836_01232, A0A381J8A3)
  cob(II)yrinate + 2 L-glutamine + 2 ATP + 2 H2O = cob(II)yrinate a,c diamide + 2 L-glutamate + 2 ADP + 2 phosphate + 2 H(+) [RHEA:26289]

Sub-pathway: adenosylcobalamin from cob(II)yrinate a,c-diamide
Step 2 of 7: corrinoid adenosyltransferase (EC 2.5.1.17). Genes: yvqK (NCTC9836_00174, A0A381J5G4)
  2 cob(II)yrinate a,c diamide + reduced [electron-transfer flavoprotein] + 2 ATP = 2 adenosylcob(III)yrinate a,c-diamide + 2 triphosphate + oxidized [electron-transfer flavoprotein] + 3 H(+) [RHEA:11528]
  2 cob(II)alamin + reduced [electron-transfer flavoprotein] + 2 ATP = 2 adenosylcob(III)alamin + 2 triphosphate + oxidized [electron-transfer flavoprotein] + 3 H(+) [RHEA:28671]
Step 5 of 7: adenosylcobinamide-phosphate guanylyltransferase (EC 2.7.7.62); adenosylcobinamide kinase (EC 2.7.1.156). Genes: cobU (NCTC9836_01253, A0A381J8C2)
  adenosylcob(III)inamide phosphate + GTP + H(+) = adenosylcob(III)inamide-GDP + diphosphate [RHEA:22712]
  adenosylcob(III)inamide + GTP = adenosylcob(III)inamide phosphate + GDP + H(+) [RHEA:15765]
  adenosylcob(III)inamide + ATP = adenosylcob(III)inamide phosphate + ADP + H(+) [RHEA:15769]
Step 7 of 7: adenosylcobinamide-GDP ribazoletransferase (EC 2.7.8.26). Genes: cobS (NCTC9836_01254, A0A381J7I3)
  alpha-ribazole + adenosylcob(III)inamide-GDP = adenosylcob(III)alamin + GMP + H(+) [RHEA:16049]
  alpha-ribazole 5'-phosphate + adenosylcob(III)inamide-GDP = adenosylcob(III)alamin 5'-phosphate + GMP + H(+) [RHEA:23560]

Not placed at a step:
Other members. Genes: cbiF (NCTC9836_01238, A0A381J6L2), cbiE (NCTC9836_01235, A0A381J6R1), cbiN (NCTC9836_01245, A0A381J6T5), cobQ_2 (NCTC9836_01229, A0A381J726), cbiC (NCTC9836_01233, A0A381J7G3), cbiM (NCTC9836_01244, A0A381J7H3), cbiH (NCTC9836_01242, A0A381J8B1), cobD (NCTC9836_01230, A0A381J903), cobK (NCTC9836_01240, A0A381J911), cbiT (NCTC9836_01236, A0A381J977)

Pathway: adenosylcobalamin biosynthesis (cofactor biosynthesis) in Clostridium putrefaciens.
